5-phospho-alpha-D-ribose 1-diphosphate biosynthesis in Limnospira maxima CS-328

Class: Metabolic intermediate biosynthesis. Proteins placed by automatic annotation (unreviewed entries).

Sub-pathway: 5-phospho-alpha-D-ribose 1-diphosphate from D-ribose 5-phosphate (route I)
Step 1 of 1: ribose-phosphate diphosphokinase (EC 2.7.6.1). Genes: prs (AmaxDRAFT_5115, B5W8L5)
  D-ribose 5-phosphate + ATP = 5-phospho-alpha-D-ribose 1-diphosphate + AMP + H(+) [RHEA:15609]
